One subsystem of AGORA2 Bifidobacterium adolescentis ERR1022283, a genome-scale metabolic model of Bifidobacterium adolescentis ERR1022283, version 2.01: 97 reactions and 5 genes.

1. 10-methyl-3-oxo-undecanoyl-ACPNADP+ oxidoreductase, EC 1.1.1.100
   10-methyl-3-oxo-undecanoyl-ACP + H+ + NADPH <-> 10-methyl-3-hydroxy-undecanoyl-ACP + NADP+  (cytosol)
   Genes: ERR1022283.contigs.RAST.CDS.1150

2. 12-methyl-3-oxo-tridecanoyl-ACPNADP+ oxidoreductase, EC 1.1.1.100
   12-methyl-3-oxo-tridecanoyl-ACP + H+ + NADPH <-> 12-methyl-3-hydroxy-tridecanoyl-ACP + NADP+  (cytosol)
   Genes: ERR1022283.contigs.RAST.CDS.1150

3. 14-methyl-3-oxo-pentadecanoyl-ACPNADP+ oxidoreductase, EC 1.1.1.100
   14-methyl-3-oxo-pentadecanoyl-ACP + H+ + NADPH <-> 14-methyl-3-hydroxy-pentadecanoyl-ACP + NADP+  (cytosol)
   Genes: ERR1022283.contigs.RAST.CDS.1150

4. 4-methyl-3-oxo-pentanoyl-ACPNADP+ oxidoreductase, EC 1.1.1.100
   4-methyl-3-oxo-pentanoyl-ACP + H+ + NADPH <-> 4-methyl-3-hydroxy-pentanoyl-ACP + NADP+  (cytosol)
   Genes: ERR1022283.contigs.RAST.CDS.1150

5. 6-methyl-3-oxo-heptanoyl-ACPNADP+ oxidoreductase, EC 1.1.1.100
   6-methyl-3-oxo-heptanoyl-ACP + H+ + NADPH <-> 6-methyl-3-hydroxy-heptanoyl-ACP + NADP+  (cytosol)
   Genes: ERR1022283.contigs.RAST.CDS.1150

6. 8-methyl-3-oxo-nonanoyl-ACPNADP+ oxidoreductase, EC 1.1.1.100
   8-methyl-3-oxo-nonanoyl-ACP + H+ + NADPH <-> 8-methyl-3-hydroxy-nonanoyl-ACP + NADP+  (cytosol)
   Genes: ERR1022283.contigs.RAST.CDS.1150

7. 3-methylbutanoyl-ACPmalonyl-[acyl-carrier-protein] C-acyltransferase (decarboxylating), EC 2.3.1.41
   3-methylbutanoyl-ACP,isovaleryl-ACP + H+ + Malonyl-[acyl-carrier protein] -> 5-methyl-3-oxo-hexanoyl-ACP + acyl carrier protein + CO2  (cytosol)

8. 5-methyl-3-oxo-hexanoyl-ACPNADP+ oxidoreductase, EC 1.1.1.100
   5-methyl-3-oxo-hexanoyl-ACP + H+ + NADPH <-> 5-methyl-3-hydroxy-hexanoyl-ACP + NADP+  (cytosol)
   Genes: ERR1022283.contigs.RAST.CDS.1150

9. 5-methyl-3-hydroxy-hexanoyl-ACP hydro-lyase, EC 4.2.1.59
   5-methyl-3-hydroxy-hexanoyl-ACP -> 5-methyl-trans-hex-2-enoyl-ACP + H2O  (cytosol)

10. 5mthex2eACP[c][e]:nad[c]P+ oxidoreductase (A-specific), EC 1.3.1.10
   5-methyl-trans-hex-2-enoyl-ACP + H+ + NADPH -> 5-methyl-hexanoyl-ACP + NADP+  (cytosol)

11. 5-methyl-hexanoyl-ACPmalonyl-[acyl-carrier-protein] C-acyltransferase (decarboxylating), EC 2.3.1.41
   5-methyl-hexanoyl-ACP + H+ + Malonyl-[acyl-carrier protein] -> 7-methyl-3-oxo-octanoyl-ACP + acyl carrier protein + CO2  (cytosol)

12. 7-methyl-3-oxo-octanoyl-ACPNADP+ oxidoreductase, EC 1.1.1.100
   7-methyl-3-oxo-octanoyl-ACP + H+ + NADPH <-> 7-methyl-3-hydroxy-octanoyl-ACP + NADP+  (cytosol)
   Genes: ERR1022283.contigs.RAST.CDS.1150

13. 7-methyl-3-hydroxy-octanoyl-ACP hydro-lyase, EC 4.2.1.59
   7-methyl-3-hydroxy-octanoyl-ACP -> 7-methyl-trans-oct-2-enoyl-ACP + H2O  (cytosol)

14. 7mtoct2eACP[c][e]:nad[c]P+ oxidoreductase (A-specific), EC 1.3.1.10
   7-methyl-trans-oct-2-enoyl-ACP + H+ + NADPH -> 7-methyl-octanoyl-ACP + NADP+  (cytosol)

15. 7-methyl-octanoyl-ACPmalonyl-[acyl-carrier-protein] C-acyltransferase (decarboxylating), EC 2.3.1.41
   7-methyl-octanoyl-ACP + H+ + Malonyl-[acyl-carrier protein] -> 9-methyl-3-oxo-decanoyl-ACP + acyl carrier protein + CO2  (cytosol)

16. 9-methyl-3-oxo-decanoyl-ACPNADP+ oxidoreductase, EC 1.1.1.100
   9-methyl-3-oxo-decanoyl-ACP + H+ + NADPH <-> 9-methyl-3-hydroxy-decanoyl-ACP + NADP+  (cytosol)
   Genes: ERR1022283.contigs.RAST.CDS.1150

17. 9-methyl-3-hydroxy-decanoyl-ACP hydro-lyase, EC 4.2.1.59
   9-methyl-3-hydroxy-decanoyl-ACP -> 9-methyl-trans-dec-2-enoyl-ACP + H2O  (cytosol)

18. 9-methyl-trans-dec-2-enoyl-ACPNAD+ oxidoreductase (A-specific), EC 1.3.1.9
   9-methyl-trans-dec-2-enoyl-ACP + H+ + NADH -> 9-methyl-decanoyl-ACP + NAD+  (cytosol)

19. 9-methyl-decanoyl-ACPmalonyl-[acyl-carrier-protein] C-acyltransferase (decarboxylating), EC 2.3.1.41
   9-methyl-decanoyl-ACP + H+ + Malonyl-[acyl-carrier protein] -> 11-methyl-3-oxo-dodecanoyl-ACP + acyl carrier protein + CO2  (cytosol)

20. 11-methyl-3-oxo-dodecanoyl-ACPNADP+ oxidoreductase, EC 1.1.1.100
   11-methyl-3-oxo-dodecanoyl-ACP + H+ + NADPH <-> 11-methyl-3-hydroxy-dodecanoyl-ACP + NADP+  (cytosol)
   Genes: ERR1022283.contigs.RAST.CDS.1150

21. 11-methyl-3-hydroxy-dodecanoyl-ACP hydro-lyase, EC 4.2.1.59
   11-methyl-3-hydroxy-dodecanoyl-ACP -> 11-methyl-trans-dodec-2-enoyl-ACP + H2O  (cytosol)

22. 11-methyl-trans-dodec-2-enoyl-ACPNAD+ oxidoreductase (A-specific), EC 1.3.1.9
   11-methyl-trans-dodec-2-enoyl-ACP + H+ + NADH -> 11-methyl-dodecanoyl-ACP + NAD+  (cytosol)

23. 11-methyl-dodecanoyl-ACPmalonyl-[acyl-carrier-protein] C-acyltransferase (decarboxylating), EC 2.3.1.41
   11-methyl-dodecanoyl-ACP + H+ + Malonyl-[acyl-carrier protein] -> 13-methyl-3-oxo-tetra-decanoyl-ACP + acyl carrier protein + CO2  (cytosol)

24. 13-methyl-3-oxo-tetra-decanoyl-ACPNADP+ oxidoreductase, EC 1.1.1.100
   13-methyl-3-oxo-tetra-decanoyl-ACP + H+ + NADPH <-> 13-methyl-3-hydroxy-tetra-decanoyl-ACP + NADP+  (cytosol)
   Genes: ERR1022283.contigs.RAST.CDS.1150

25. 13-methyl-3-hydroxy-tetra-decanoyl-ACP hydro-lyase, EC 4.2.1.59
   13-methyl-3-hydroxy-tetra-decanoyl-ACP -> 13-methyl-trans-tetra-dec-2-enoyl-ACP + H2O  (cytosol)

26. 13-methyl-trans-tetra-dec-2-enoyl-ACPNAD+ oxidoreductase (A-specific), EC 1.3.1.9
   13-methyl-trans-tetra-dec-2-enoyl-ACP + H+ + NADH -> 13-methyl-tetra-decanoyl-ACP + NAD+  (cytosol)

27. 13-methyl-tetra-decanoyl-ACPmalonyl-[acyl-carrier-protein] C-acyltransferase (decarboxylating), EC 2.3.1.41
   13-methyl-tetra-decanoyl-ACP + H+ + Malonyl-[acyl-carrier protein] -> 15-methyl-3-oxo-hexa-decanoyl-ACP + acyl carrier protein + CO2  (cytosol)

28. 15-methyl-3-oxo-hexa-decanoyl-ACPNADP+ oxidoreductase, EC 1.1.1.100
   15-methyl-3-oxo-hexa-decanoyl-ACP + H+ + NADPH <-> 15-methyl-3-hydroxy-hexa-decanoyl-ACP + NADP+  (cytosol)
   Genes: ERR1022283.contigs.RAST.CDS.1150

29. 15-methyl-3-hydroxy-hexa-decanoyl-ACP hydro-lyase, EC 4.2.1.59
   15-methyl-3-hydroxy-hexa-decanoyl-ACP -> 15-methyl-trans-hexa-dec-2-enoyl-ACP + H2O  (cytosol)

30. 15mtpalm2eACP[c][e]:nad[c]P+ oxidoreductase (A-specific), EC 1.3.1.10
   15-methyl-trans-hexa-dec-2-enoyl-ACP + H+ + NADPH -> 15-methyl-hexa-decanoyl-ACP + NADP+  (cytosol)

31. 4-methyl-3-oxo-hexanoyl-ACPmalonyl-[acyl-carrier-protein] C-acyltransferase (decarboxylating), EC 2.3.1.41
   2-methylbutanoyl-ACP,2-methylbutyryl-ACP + H+ + Malonyl-[acyl-carrier protein] -> 4-methyl-3-oxo-hexanoyl-ACP + acyl carrier protein + CO2  (cytosol)

32. 4-methyl-3-oxo-hexanoyl-ACPNADP+ oxidoreductase, EC 1.1.1.100
   4-methyl-3-oxo-hexanoyl-ACP + H+ + NADPH <-> 4-methyl-3-hydroxy-hexanoyl-ACP + NADP+  (cytosol)
   Genes: ERR1022283.contigs.RAST.CDS.1150

33. 4-methyl-3-hydroxy-hexanoyl-ACP hydro-lyase, EC 4.2.1.59
   4-methyl-3-hydroxy-hexanoyl-ACP -> 4-methyl-trans-hex-2-enoyl-ACP + H2O  (cytosol)

34. 4mthex2eACP[c][e]:nad[c]P+ oxidoreductase (A-specific), EC 1.3.1.10
   4-methyl-trans-hex-2-enoyl-ACP + H+ + NADPH -> 4-methyl-hexanoyl-ACP + NADP+  (cytosol)

35. 4-methyl-hexanoyl-ACPmalonyl-[acyl-carrier-protein] C-acyltransferase (decarboxylating), EC 2.3.1.41
   4-methyl-hexanoyl-ACP + H+ + Malonyl-[acyl-carrier protein] -> 6-methyl-3-oxo-octanoyl-ACP + acyl carrier protein + CO2  (cytosol)

36. 6-methyl-3-oxo-octanoyl-ACPNADP+ oxidoreductase, EC 1.1.1.100
   6-methyl-3-oxo-octanoyl-ACP + H+ + NADPH <-> 6-methyl-3-hydroxy-octanoyl-ACP + NADP+  (cytosol)
   Genes: ERR1022283.contigs.RAST.CDS.1150

37. 6-methyl-3-hydroxy-octanoyl-ACP hydro-lyase, EC 4.2.1.59
   6-methyl-3-hydroxy-octanoyl-ACP -> 6-methyl-trans-oct-2-enoyl-ACP + H2O  (cytosol)

38. 6-methyl-trans-oct-2-enoyl-ACPNAD+ oxidoreductase (A-specific), EC 1.3.1.9
   6-methyl-trans-oct-2-enoyl-ACP + H+ + NADH -> 6-methyl-octanoyl-ACP + NAD+  (cytosol)

39. 6-methyl-octanoyl-ACPmalonyl-[acyl-carrier-protein] C-acyltransferase (decarboxylating), EC 2.3.1.41
   6-methyl-octanoyl-ACP + H+ + Malonyl-[acyl-carrier protein] -> 8-methyl-3-oxo-decanoyl-ACP + acyl carrier protein + CO2  (cytosol)

40. 8-methyl-3-oxo-decanoyl-ACPNADP+ oxidoreductase, EC 1.1.1.100
   8-methyl-3-oxo-decanoyl-ACP + H+ + NADPH <-> 8-methyl-3-hydroxy-decanoyl-ACP + NADP+  (cytosol)
   Genes: ERR1022283.contigs.RAST.CDS.1150

41. 8-methyl-3-hydroxy-decanoyl-ACP hydro-lyase, EC 4.2.1.59
   8-methyl-3-hydroxy-decanoyl-ACP -> 8-methyl-trans-dec-2-enoyl-ACP + H2O  (cytosol)

42. 8-methyl-trans-dec-2-enoyl-ACPNAD+ oxidoreductase (A-specific), EC 1.3.1.9
   8-methyl-trans-dec-2-enoyl-ACP + H+ + NADH -> 8-methyl-decanoyl-ACP + NAD+  (cytosol)

43. 8-methyl-decanoyl-ACPmalonyl-[acyl-carrier-protein] C-acyltransferase (decarboxylating), EC 2.3.1.41
   8-methyl-decanoyl-ACP + H+ + Malonyl-[acyl-carrier protein] -> 10-methyl-3-oxo-dodecanoyl-ACP + acyl carrier protein + CO2  (cytosol)

44. 10-methyl-3-oxo-dodecanoyl-ACPNADP+ oxidoreductase, EC 1.1.1.100
   10-methyl-3-oxo-dodecanoyl-ACP + H+ + NADPH <-> 10-methyl-3-hydroxy-dodecanoyl-ACP + NADP+  (cytosol)
   Genes: ERR1022283.contigs.RAST.CDS.1150

45. 10-methyl-3-hydroxy-dodecanoyl-ACP hydro-lyase, EC 4.2.1.59
   10-methyl-3-hydroxy-dodecanoyl-ACP -> 10-methyl-trans-dodec-2-enoyl-ACP + H2O  (cytosol)

46. 10mtddec2eACP[c][e]:nad[c]P+ oxidoreductase (A-specific), EC 1.3.1.10
   10-methyl-trans-dodec-2-enoyl-ACP + H+ + NADPH -> 10-methyl-dodecanoyl-ACP + NADP+  (cytosol)

47. 10-methyl-dodecanoyl-ACPmalonyl-[acyl-carrier-protein] C-acyltransferase (decarboxylating), EC 2.3.1.41
   10-methyl-dodecanoyl-ACP + H+ + Malonyl-[acyl-carrier protein] -> 12-methyl-3-oxo-tetra-decanoyl-ACP + acyl carrier protein + CO2  (cytosol)

48. 12-methyl-3-oxo-tetra-decanoyl-ACPNADP+ oxidoreductase, EC 1.1.1.100
   12-methyl-3-oxo-tetra-decanoyl-ACP + H+ + NADPH <-> 12-methyl-3-hydroxy-tetra-decanoyl-ACP + NADP+  (cytosol)
   Genes: ERR1022283.contigs.RAST.CDS.1150

49. 12-methyl-3-hydroxy-tetra-decanoyl-ACP hydro-lyase, EC 4.2.1.59
   12-methyl-3-hydroxy-tetra-decanoyl-ACP -> 12-methyl-trans-tetra-dec-2-enoyl-ACP + H2O  (cytosol)

50. 12-methyl-trans-tetra-dec-2-enoyl-ACPNAD+ oxidoreductase (A-specific), EC 1.3.1.9
   12-methyl-trans-tetra-dec-2-enoyl-ACP + H+ + NADH -> 12-methyl-tetra-decanoyl-ACP + NAD+  (cytosol)

51. 12-methyl-tetra-decanoyl-ACPmalonyl-[acyl-carrier-protein] C-acyltransferase (decarboxylating), EC 2.3.1.41
   12-methyl-tetra-decanoyl-ACP + H+ + Malonyl-[acyl-carrier protein] -> 14-methyl-3-oxo-hexa-decanoyl-ACP + acyl carrier protein + CO2  (cytosol)

52. 14-methyl-3-oxo-hexa-decanoyl-ACPNADP+ oxidoreductase, EC 1.1.1.100
   14-methyl-3-oxo-hexa-decanoyl-ACP + H+ + NADPH <-> 14-methyl-3-hydroxy-hexa-decanoyl-ACP + NADP+  (cytosol)
   Genes: ERR1022283.contigs.RAST.CDS.1150

53. 14-methyl-3-hydroxy-hexa-decanoyl-ACP hydro-lyase, EC 4.2.1.59
   14-methyl-3-hydroxy-hexa-decanoyl-ACP -> 14-methyl-trans-hexa-dec-2-enoyl-ACP + H2O  (cytosol)

54. 14mtpalm2eACP[c][e]:nad[c]P+ oxidoreductase (A-specific), EC 1.3.1.10
   14-methyl-trans-hexa-dec-2-enoyl-ACP + H+ + NADPH -> 14-methyl-hexa-decanoyl-ACP + NADP+  (cytosol)

55. Fatty-Acid- Coenzyme A Ligase (Tetradecanoate), EC 6.2.1.3
   ATP + CoA + tetradecanoate (n-C14:0) -> AMP + Diphosphate + Tetradecanoyl-CoA (n-C14:0CoA)  (cytosol)
   Genes: ERR1022283.contigs.RAST.CDS.577 or ERR1022283.contigs.RAST.CDS.191 or ERR1022283.contigs.RAST.CDS.495 or ERR1022283.contigs.RAST.CDS.582

56. C160 Fatty Acid Activation, EC 6.2.1.3
   ATP + CoA + Hexadecanoate (n-C16:0) -> AMP + Palmitoyl-CoA (n-C16:0CoA) + Diphosphate  (cytosol)
   Genes: ERR1022283.contigs.RAST.CDS.495 or ERR1022283.contigs.RAST.CDS.191 or ERR1022283.contigs.RAST.CDS.582 or ERR1022283.contigs.RAST.CDS.577

57. Fatty-Acid- Coenzyme A Ligase (Hexadecenoate)
   ATP + CoA + Hexadecenoate (n-C16:1) <-> AMP + Hexadecenoyl-CoA (n-C16:1CoA) + Diphosphate  (cytosol)
   Genes: ERR1022283.contigs.RAST.CDS.582 or ERR1022283.contigs.RAST.CDS.191 or ERR1022283.contigs.RAST.CDS.495 or ERR1022283.contigs.RAST.CDS.577

58. C180 Fatty Acid Activation, EC 6.2.1.3
   ATP + CoA + octadecanoate (n-C18:0) -> AMP + Diphosphate + Stearoyl-CoA (n-C18:0CoA)  (cytosol)
   Genes: ERR1022283.contigs.RAST.CDS.577 or ERR1022283.contigs.RAST.CDS.191 or ERR1022283.contigs.RAST.CDS.495 or ERR1022283.contigs.RAST.CDS.582

59. C181 Fatty Acid Activation, EC 6.2.1.3
   ATP + CoA + octadecenoate (n-C18:1) -> AMP + Octadecenoyl-CoA (n-C18:1CoA) + Diphosphate  (cytosol)
   Genes: ERR1022283.contigs.RAST.CDS.577 or ERR1022283.contigs.RAST.CDS.582 or ERR1022283.contigs.RAST.CDS.191 or ERR1022283.contigs.RAST.CDS.495

60. fatty-acid--CoA ligase (ANTEISO15), EC 6.2.1.3
   ATP + CoA + Fatty acid (Anteiso-C15:0) <-> fa4coa,Anteiso-C15:0 CoA Anteisopentadecanoyl-CoA + AMP + Diphosphate  (cytosol)
   Genes: ERR1022283.contigs.RAST.CDS.582 or ERR1022283.contigs.RAST.CDS.495 or ERR1022283.contigs.RAST.CDS.191 or ERR1022283.contigs.RAST.CDS.577

61. fatty-acid--CoA ligase (ANTEISO17), EC 6.2.1.3
   ATP + CoA + Fatty acid (Anteiso-C17:0) <-> fa12coa,Anteiso-C17:0 CoA Anteisoheptadecanoyl-CoA + AMP + Diphosphate  (cytosol)
   Genes: ERR1022283.contigs.RAST.CDS.577 or ERR1022283.contigs.RAST.CDS.495 or ERR1022283.contigs.RAST.CDS.191 or ERR1022283.contigs.RAST.CDS.582

62. fatty-acid--CoA ligase (ISO14), EC 6.2.1.3
   ATP + CoA + Fatty acid (Iso-C14:0) <-> AMP + fa1coa,Iso-C14:0 CoA Isotetradecanoyl-CoA + Diphosphate  (cytosol)
   Genes: ERR1022283.contigs.RAST.CDS.191 or ERR1022283.contigs.RAST.CDS.495 or ERR1022283.contigs.RAST.CDS.582 or ERR1022283.contigs.RAST.CDS.577

63. fatty-acid--CoA ligase (ISO15), EC 6.2.1.3
   ATP + CoA + Fatty acid (Iso-C15:0) <-> AMP + fa3coa,Iso-C15:0 CoA Isopentadecanoyl-CoA + Diphosphate  (cytosol)
   Genes: ERR1022283.contigs.RAST.CDS.582 or ERR1022283.contigs.RAST.CDS.191 or ERR1022283.contigs.RAST.CDS.495 or ERR1022283.contigs.RAST.CDS.577

64. fatty-acid--CoA ligase (ISO16), EC 6.2.1.3
   ATP + CoA + Fatty acid (iso-C16:0) <-> AMP + fa6coa,Iso-C16:0 CoA Isohexadecanoyl-CoA + Diphosphate  (cytosol)
   Genes: ERR1022283.contigs.RAST.CDS.495 or ERR1022283.contigs.RAST.CDS.191 or ERR1022283.contigs.RAST.CDS.582 or ERR1022283.contigs.RAST.CDS.577

65. fatty-acid--CoA ligase (ISO17), EC 6.2.1.3
   ATP + CoA + Fatty acid (Iso-C17:0) <-> AMP + fa11coa, Iso-C17:0 CoA Isoheptadecanoyl-CoA + Diphosphate  (cytosol)
   Genes: ERR1022283.contigs.RAST.CDS.191 or ERR1022283.contigs.RAST.CDS.495 or ERR1022283.contigs.RAST.CDS.582 or ERR1022283.contigs.RAST.CDS.577

66. beta-ketoacyl-ACP synthase, EC 2.3.1.41
   Acetyl-ACP + H+ + Malonyl-[acyl-carrier protein] -> acyl carrier protein + Acetoacetyl-ACP + CO2  (cytosol)

67. 3-oxoacyl-[acyl-carrier-protein] reductase (n-C4:0), EC 1.1.1.100
   Acetoacetyl-ACP + H+ + NADPH <-> (3R)-3-Hydroxyacyl-[acyl-carrier protein] + NADP+  (cytosol)
   Genes: ERR1022283.contigs.RAST.CDS.1150

68. 3-hydroxyacyl-[acyl-carrier-protein] dehydratase (n-C4:0), EC 4.2.1.59
   (3R)-3-Hydroxyacyl-[acyl-carrier protein] -> But-2-enoyl-[acyl-carrier protein] + H2O  (cytosol)

69. enoyl-[acyl-carrier-protein] reductase (NADH) (n-C4:0), EC 1.3.1.9
   But-2-enoyl-[acyl-carrier protein] + H+ + NADH -> Butyryl-ACP (n-C4:0ACP) + NAD+  (cytosol)

70. 3-oxoacyl-[acyl-carrier-protein] synthase (n-C6:0), EC 2.3.1.41
   Butyryl-ACP (n-C4:0ACP) + H+ + Malonyl-[acyl-carrier protein] -> 3-Oxohexanoyl-[acyl-carrier protein] + acyl carrier protein + CO2  (cytosol)

71. 3-oxoacyl-[acyl-carrier-protein] reductase (n-C6:0), EC 1.1.1.100
   3-Oxohexanoyl-[acyl-carrier protein] + H+ + NADPH <-> (R)-3-Hydroxyhexanoyl-[acyl-carrier protein] + NADP+  (cytosol)
   Genes: ERR1022283.contigs.RAST.CDS.1150

72. 3-hydroxyacyl-[acyl-carrier-protein] dehydratase (n-C6:0), EC 4.2.1.59
   (R)-3-Hydroxyhexanoyl-[acyl-carrier protein] -> H2O + trans-Hex-2-enoyl-[acyl-carrier protein]  (cytosol)

73. enoyl-[acyl-carrier-protein] reductase (NADH) (n-C6:0), EC 1.3.1.9
   H+ + NADH + trans-Hex-2-enoyl-[acyl-carrier protein] -> Hexanoyl-ACP (n-C6:0ACP) + NAD+  (cytosol)

74. 3-oxoacyl-[acyl-carrier-protein] synthase (n-C8:0), EC 2.3.1.41
   H+ + Hexanoyl-ACP (n-C6:0ACP) + Malonyl-[acyl-carrier protein] -> 3-Oxooctanoyl-[acyl-carrier protein] + acyl carrier protein + CO2  (cytosol)

75. 3-oxoacyl-[acyl-carrier-protein] reductase (n-C8:0), EC 1.1.1.100
   3-Oxooctanoyl-[acyl-carrier protein] + H+ + NADPH <-> (R)-3-Hydroxyoctanoyl-[acyl-carrier protein] + NADP+  (cytosol)
   Genes: ERR1022283.contigs.RAST.CDS.1150

76. 3-hydroxyacyl-[acyl-carrier-protein] dehydratase (n-C8:0), EC 4.2.1.59
   (R)-3-Hydroxyoctanoyl-[acyl-carrier protein] -> H2O + trans-Oct-2-enoyl-[acyl-carrier protein]  (cytosol)

77. enoyl-[acyl-carrier-protein] reductase (NADH) (n-C8:0), EC 1.3.1.9
   H+ + NADH + trans-Oct-2-enoyl-[acyl-carrier protein] -> NAD+ + Octanoyl-ACP (n-C8:0ACP)  (cytosol)

78. 3-oxoacyl-[acyl-carrier-protein] synthase (n-C10:0), EC 2.3.1.41
   H+ + Malonyl-[acyl-carrier protein] + Octanoyl-ACP (n-C8:0ACP) -> 3-Oxodecanoyl-[acyl-carrier protein] + acyl carrier protein + CO2  (cytosol)

79. 3-oxoacyl-[acyl-carrier-protein] reductase (n-C10:0), EC 1.1.1.100
   3-Oxodecanoyl-[acyl-carrier protein] + H+ + NADPH <-> (R)-3-Hydroxydecanoyl-[acyl-carrier protein] + NADP+  (cytosol)
   Genes: ERR1022283.contigs.RAST.CDS.1150

80. 3-hydroxyacyl-[acyl-carrier-protein] dehydratase (n-C10:0), EC 4.2.1.59
   (R)-3-Hydroxydecanoyl-[acyl-carrier protein] -> H2O + trans-Dec-2-enoyl-[acyl-carrier protein]  (cytosol)

81. enoyl-[acyl-carrier-protein] reductase (NADH) (n-C10:0), EC 1.3.1.9
   H+ + NADH + trans-Dec-2-enoyl-[acyl-carrier protein] -> Decanoyl-ACP (n-C10:0ACP) + NAD+  (cytosol)

82. 3-oxoacyl-[acyl-carrier-protein] synthase (n-C12:0), EC 2.3.1.41
   Decanoyl-ACP (n-C10:0ACP) + H+ + Malonyl-[acyl-carrier protein] -> 3-Oxododecanoyl-[acyl-carrier protein] + acyl carrier protein + CO2  (cytosol)

83. 3-oxoacyl-[acyl-carrier-protein] reductase (n-C12:0), EC 1.1.1.100
   3-Oxododecanoyl-[acyl-carrier protein] + H+ + NADPH <-> (R)-3-Hydroxydodecanoyl-[acyl-carrier protein] + NADP+  (cytosol)
   Genes: ERR1022283.contigs.RAST.CDS.1150

84. 3-hydroxyacyl-[acyl-carrier-protein] dehydratase (n-C12:0), EC 4.2.1.59
   (R)-3-Hydroxydodecanoyl-[acyl-carrier protein] -> H2O + trans-Dodec-2-enoyl-[acyl-carrier protein]  (cytosol)

85. enoyl-[acyl-carrier-protein] reductase (NADH) (n-C12:0), EC 1.3.1.9
   H+ + NADH + trans-Dodec-2-enoyl-[acyl-carrier protein] -> Dodecanoyl-ACP (n-C12:0ACP) + NAD+  (cytosol)

86. 3-oxoacyl-[acyl-carrier-protein] synthase (n-C14:0), EC 2.3.1.41
   Dodecanoyl-ACP (n-C12:0ACP) + H+ + Malonyl-[acyl-carrier protein] -> 3-Oxotetradecanoyl-[acyl-carrier protein] + acyl carrier protein + CO2  (cytosol)

87. 3-oxoacyl-[acyl-carrier-protein] reductase (n-C14:0), EC 1.1.1.100
   3-Oxotetradecanoyl-[acyl-carrier protein] + H+ + NADPH <-> (R)-3-Hydroxytetradecanoyl-[acyl-carrier protein] + NADP+  (cytosol)
   Genes: ERR1022283.contigs.RAST.CDS.1150

88. 3-hydroxyacyl-[acyl-carrier-protein] dehydratase (n-C14:0), EC 4.2.1.59
   (R)-3-Hydroxytetradecanoyl-[acyl-carrier protein] -> H2O + trans-Tetradec-2-enoyl-[acyl-carrier protein]  (cytosol)

89. enoyl-[acyl-carrier-protein] reductase (NADH) (n-C14:0), EC 1.3.1.9
   H+ + NADH + trans-Tetradec-2-enoyl-[acyl-carrier protein] -> Myristoyl-ACP (n-C14:0ACP) + NAD+  (cytosol)

90. 3-oxoacyl-[acyl-carrier-protein] synthase (n-C16:0), EC 2.3.1.41
   H+ + Malonyl-[acyl-carrier protein] + Myristoyl-ACP (n-C14:0ACP) -> 3-Oxohexadecanoyl-[acyl-carrier protein] + acyl carrier protein + CO2  (cytosol)

91. 3-oxoacyl-[acyl-carrier-protein] reductase (n-C16:0), EC 1.1.1.100
   3-Oxohexadecanoyl-[acyl-carrier protein] + H+ + NADPH <-> R-3-hydroxypalmitoyl-[acyl-carrier protein] + NADP+  (cytosol)
   Genes: ERR1022283.contigs.RAST.CDS.1150

92. 3-hydroxyacyl-[acyl-carrier-protein] dehydratase (n-C16:0), EC 4.2.1.59
   R-3-hydroxypalmitoyl-[acyl-carrier protein] -> H2O + trans-Hexadec-2-enoyl-[acyl-carrier protein]  (cytosol)

93. enoyl-[acyl-carrier-protein] reductase (NADH) (n-C16:0), EC 1.3.1.9
   H+ + NADH + trans-Hexadec-2-enoyl-[acyl-carrier protein] -> NAD+ + Palmitoyl-ACP (n-C16:0ACP)  (cytosol)

94. 3-oxoacyl-[acyl-carrier-protein] synthase (n-C18:0), EC 2.3.1.41
   H+ + Malonyl-[acyl-carrier protein] + Palmitoyl-ACP (n-C16:0ACP) -> 3-Oxooctadecanoyl-[acyl-carrier protein] + acyl carrier protein + CO2  (cytosol)

95. 3-oxoacyl-[acyl-carrier-protein] reductase (n-C18:0), EC 1.1.1.100
   3-Oxooctadecanoyl-[acyl-carrier protein] + H+ + NADPH <-> (R)-3-Hydroxyoctadecanoyl-[acyl-carrier protein] + NADP+  (cytosol)
   Genes: ERR1022283.contigs.RAST.CDS.1150

96. 3-hydroxyacyl-[acyl-carrier-protein] dehydratase (n-C18:0), EC 4.2.1.59
   (R)-3-Hydroxyoctadecanoyl-[acyl-carrier protein] -> H2O + trans-octadec-2-enoyl-[acyl-carrier protein]  (cytosol)

97. enoyl-[acyl-carrier-protein] reductase (NADH) (n-C18:0), EC 1.3.1.9
   H+ + NADH + trans-octadec-2-enoyl-[acyl-carrier protein] -> NAD+ + Octadecanoyl-ACP (n-C18:0ACP)  (cytosol)

Subsystem: Fatty acid synthesis